One subsystem of EMBL GEMs Asanoa ishikariensis DSM 44718, a genome-scale metabolic model of Asanoa ishikariensis DSM 44718: 3 reactions and 9 genes.
The model file names no subsystems; reactions are grouped by the subsystem or pathway that their identifiers have in BiGG, VMH, KEGG or MetaCyc, so a group may be only a fragment of its pathway.

1. Acyl-CoA dehydrogenase (butanoyl-CoA), EC 1.3.99.2
   Crotonoyl-CoA + H+ + NADH -> Butanoyl-CoA + NAD+  (cytosol)
   Genes: WP_090785893.1 or WP_090788342.1 or WP_090798412.1 or WP_090804333.1

2. Acyl-CoA dehydrogenase (hexanoyl-CoA), EC 1.3.1.44
   H+ + Trans-Hex-2-enoyl-CoA + NADH -> Hexanoyl-CoA (n-C6:0CoA) + NAD+  (cytosol)
   Genes: WP_090788342.1 or WP_090798412.1

3. Fatty acid  CoA ligase  tetradecanoate
   ATP + CoA + Tetradecanoate (n-C14:0) -> AMP + Diphosphate + Tetradecanoyl-CoA (n-C14:0CoA)  (cytosol)
   Genes: WP_090786322.1 or WP_090798731.1 or WP_090798945.1 or WP_090801870.1 or WP_090803285.1

Genes: WP_090785893.1, WP_090788342.1, WP_090798412.1, WP_090804333.1, WP_090786322.1, WP_090798731.1, WP_090798945.1, WP_090801870.1, WP_090803285.1

Subsystem: Fatty Acid Degradation